ecModel (Yeast-Species-GEMs, ec_Kluyveromyces_lactis_GEM): Steroid biosynthesis (part 2 of 2)
Organism: Kluyveromyces lactis
228 reactions and 23 genes.

120. TAG lipase (1-16:0, 2-18:1, 3-16:1), lipid particle (No3)
   4.3862e-09 prot_Q6CX94 [cytoplasm] + pmet_r_3281 [lipid particle] → H+ [lipid particle] + palmitoleate [lipid particle] + diglyceride (1-16:0, 2-18:1) [lipid particle]
   Genes: TGL3

121. TAG lipase (1-16:0, 2-18:1, 3-18:0), lipid particle (arm)
   triglyceride (1-16:0, 2-18:1, 3-18:0) + H2O → pmet_r_3282  (lipid particle)
   Genes: LDH1 or TGL4 or TGL3 or TGL5

122. TAG lipase (1-16:0, 2-18:1, 3-18:0), lipid particle (No1)
   4.3862e-09 prot_Q6CM48 [cytoplasm] + pmet_r_3282 [lipid particle] → H+ [lipid particle] + stearate [lipid particle] + diglyceride (1-16:0, 2-18:1) [lipid particle]
   Genes: LDH1

123. TAG lipase (1-16:0, 2-18:1, 3-18:0), lipid particle (No2)
   4.3862e-09 prot_Q6CXK3 [cytoplasm] + pmet_r_3282 [lipid particle] → H+ [lipid particle] + stearate [lipid particle] + diglyceride (1-16:0, 2-18:1) [lipid particle]
   Genes: TGL4

124. TAG lipase (1-16:0, 2-18:1, 3-18:0), lipid particle (No3)
   4.3862e-09 prot_Q6CX94 [cytoplasm] + pmet_r_3282 [lipid particle] → H+ [lipid particle] + stearate [lipid particle] + diglyceride (1-16:0, 2-18:1) [lipid particle]
   Genes: TGL3

125. TAG lipase (1-16:0, 2-18:1, 3-18:1), lipid particle (arm)
   triglyceride (1-16:0, 2-18:1, 3-18:1) + H2O → pmet_r_3283  (lipid particle)
   Genes: LDH1 or TGL4 or TGL3 or TGL5

126. TAG lipase (1-16:0, 2-18:1, 3-18:1), lipid particle (No1)
   4.3862e-09 prot_Q6CM48 [cytoplasm] + pmet_r_3283 [lipid particle] → H+ [lipid particle] + oleate [lipid particle] + diglyceride (1-16:0, 2-18:1) [lipid particle]
   Genes: LDH1

127. TAG lipase (1-16:0, 2-18:1, 3-18:1), lipid particle (No2)
   4.3862e-09 prot_Q6CXK3 [cytoplasm] + pmet_r_3283 [lipid particle] → H+ [lipid particle] + oleate [lipid particle] + diglyceride (1-16:0, 2-18:1) [lipid particle]
   Genes: TGL4

128. TAG lipase (1-16:0, 2-18:1, 3-18:1), lipid particle (No3)
   4.3862e-09 prot_Q6CX94 [cytoplasm] + pmet_r_3283 [lipid particle] → H+ [lipid particle] + oleate [lipid particle] + diglyceride (1-16:0, 2-18:1) [lipid particle]
   Genes: TGL3

129. TAG lipase (1-16:1, 2-18:1, 3-16:0), lipid particle (arm)
   triglyceride (1-16:1, 2-18:1, 3-16:0) + H2O → pmet_r_3284  (lipid particle)
   Genes: LDH1 or TGL4 or TGL3 or TGL5

130. TAG lipase (1-16:1, 2-18:1, 3-16:0), lipid particle (No1)
   4.3862e-09 prot_Q6CM48 [cytoplasm] + pmet_r_3284 [lipid particle] → H+ [lipid particle] + palmitate [lipid particle] + diglyceride (1-16:1, 2-18:1) [lipid particle]
   Genes: LDH1

131. TAG lipase (1-16:1, 2-18:1, 3-16:0), lipid particle (No2)
   4.3862e-09 prot_Q6CXK3 [cytoplasm] + pmet_r_3284 [lipid particle] → H+ [lipid particle] + palmitate [lipid particle] + diglyceride (1-16:1, 2-18:1) [lipid particle]
   Genes: TGL4

132. TAG lipase (1-16:1, 2-18:1, 3-16:0), lipid particle (No3)
   4.3862e-09 prot_Q6CX94 [cytoplasm] + pmet_r_3284 [lipid particle] → H+ [lipid particle] + palmitate [lipid particle] + diglyceride (1-16:1, 2-18:1) [lipid particle]
   Genes: TGL3

133. TAG lipase (1-16:1, 2-18:1, 3-16:1), lipid particle (arm)
   triglyceride (1-16:1, 2-18:1, 3-16:1) + H2O → pmet_r_3285  (lipid particle)
   Genes: LDH1 or TGL4 or TGL3 or TGL5

134. TAG lipase (1-16:1, 2-18:1, 3-16:1), lipid particle (No1)
   4.3862e-09 prot_Q6CM48 [cytoplasm] + pmet_r_3285 [lipid particle] → H+ [lipid particle] + palmitoleate [lipid particle] + diglyceride (1-16:1, 2-18:1) [lipid particle]
   Genes: LDH1

135. TAG lipase (1-16:1, 2-18:1, 3-16:1), lipid particle (No2)
   4.3862e-09 prot_Q6CXK3 [cytoplasm] + pmet_r_3285 [lipid particle] → H+ [lipid particle] + palmitoleate [lipid particle] + diglyceride (1-16:1, 2-18:1) [lipid particle]
   Genes: TGL4

136. TAG lipase (1-16:1, 2-18:1, 3-16:1), lipid particle (No3)
   4.3862e-09 prot_Q6CX94 [cytoplasm] + pmet_r_3285 [lipid particle] → H+ [lipid particle] + palmitoleate [lipid particle] + diglyceride (1-16:1, 2-18:1) [lipid particle]
   Genes: TGL3

137. TAG lipase (1-16:1, 2-18:1, 3-18:0), lipid particle (arm)
   triglyceride (1-16:1, 2-18:1, 3-18:0) + H2O → pmet_r_3286  (lipid particle)
   Genes: LDH1 or TGL4 or TGL3 or TGL5

138. TAG lipase (1-16:1, 2-18:1, 3-18:0), lipid particle (No1)
   4.3862e-09 prot_Q6CM48 [cytoplasm] + pmet_r_3286 [lipid particle] → H+ [lipid particle] + stearate [lipid particle] + diglyceride (1-16:1, 2-18:1) [lipid particle]
   Genes: LDH1

139. TAG lipase (1-16:1, 2-18:1, 3-18:0), lipid particle (No2)
   4.3862e-09 prot_Q6CXK3 [cytoplasm] + pmet_r_3286 [lipid particle] → H+ [lipid particle] + stearate [lipid particle] + diglyceride (1-16:1, 2-18:1) [lipid particle]
   Genes: TGL4

140. TAG lipase (1-16:1, 2-18:1, 3-18:0), lipid particle (No3)
   4.3862e-09 prot_Q6CX94 [cytoplasm] + pmet_r_3286 [lipid particle] → H+ [lipid particle] + stearate [lipid particle] + diglyceride (1-16:1, 2-18:1) [lipid particle]
   Genes: TGL3

141. TAG lipase (1-16:1, 2-18:1, 3-18:1), lipid particle (arm)
   triglyceride (1-16:1, 2-18:1, 3-18:1) + H2O → pmet_r_3287  (lipid particle)
   Genes: LDH1 or TGL4 or TGL3 or TGL5

142. TAG lipase (1-16:1, 2-18:1, 3-18:1), lipid particle (No1)
   4.3862e-09 prot_Q6CM48 [cytoplasm] + pmet_r_3287 [lipid particle] → H+ [lipid particle] + oleate [lipid particle] + diglyceride (1-16:1, 2-18:1) [lipid particle]
   Genes: LDH1

143. TAG lipase (1-16:1, 2-18:1, 3-18:1), lipid particle (No2)
   4.3862e-09 prot_Q6CXK3 [cytoplasm] + pmet_r_3287 [lipid particle] → H+ [lipid particle] + oleate [lipid particle] + diglyceride (1-16:1, 2-18:1) [lipid particle]
   Genes: TGL4

144. TAG lipase (1-16:1, 2-18:1, 3-18:1), lipid particle (No3)
   4.3862e-09 prot_Q6CX94 [cytoplasm] + pmet_r_3287 [lipid particle] → H+ [lipid particle] + oleate [lipid particle] + diglyceride (1-16:1, 2-18:1) [lipid particle]
   Genes: TGL3

145. TAG lipase (1-18:0, 2-18:1, 3-16:0), lipid particle (arm)
   triglyceride (1-18:0, 2-18:1, 3-16:0) + H2O → pmet_r_3288  (lipid particle)
   Genes: LDH1 or TGL4 or TGL3 or TGL5

146. TAG lipase (1-18:0, 2-18:1, 3-16:0), lipid particle (No1)
   4.3862e-09 prot_Q6CM48 [cytoplasm] + pmet_r_3288 [lipid particle] → H+ [lipid particle] + palmitate [lipid particle] + diglyceride (1-18:0, 2-18:1) [lipid particle]
   Genes: LDH1

147. TAG lipase (1-18:0, 2-18:1, 3-16:0), lipid particle (No2)
   4.3862e-09 prot_Q6CXK3 [cytoplasm] + pmet_r_3288 [lipid particle] → H+ [lipid particle] + palmitate [lipid particle] + diglyceride (1-18:0, 2-18:1) [lipid particle]
   Genes: TGL4

148. TAG lipase (1-18:0, 2-18:1, 3-16:0), lipid particle (No3)
   4.3862e-09 prot_Q6CX94 [cytoplasm] + pmet_r_3288 [lipid particle] → H+ [lipid particle] + palmitate [lipid particle] + diglyceride (1-18:0, 2-18:1) [lipid particle]
   Genes: TGL3

149. TAG lipase (1-18:0, 2-18:1, 3-16:1), lipid particle (arm)
   triglyceride (1-18:0, 2-18:1, 3-16:1) + H2O → pmet_r_3289  (lipid particle)
   Genes: LDH1 or TGL4 or TGL3 or TGL5

150. TAG lipase (1-18:0, 2-18:1, 3-16:1), lipid particle (No1)
   4.3862e-09 prot_Q6CM48 [cytoplasm] + pmet_r_3289 [lipid particle] → H+ [lipid particle] + palmitoleate [lipid particle] + diglyceride (1-18:0, 2-18:1) [lipid particle]
   Genes: LDH1

151. TAG lipase (1-18:0, 2-18:1, 3-16:1), lipid particle (No2)
   4.3862e-09 prot_Q6CXK3 [cytoplasm] + pmet_r_3289 [lipid particle] → H+ [lipid particle] + palmitoleate [lipid particle] + diglyceride (1-18:0, 2-18:1) [lipid particle]
   Genes: TGL4

152. TAG lipase (1-18:0, 2-18:1, 3-16:1), lipid particle (No3)
   4.3862e-09 prot_Q6CX94 [cytoplasm] + pmet_r_3289 [lipid particle] → H+ [lipid particle] + palmitoleate [lipid particle] + diglyceride (1-18:0, 2-18:1) [lipid particle]
   Genes: TGL3

153. TAG lipase (1-18:0, 2-18:1, 3-18:0), lipid particle (arm)
   triglyceride (1-18:0, 2-18:1, 3-18:0) + H2O → pmet_r_3290  (lipid particle)
   Genes: LDH1 or TGL4 or TGL3 or TGL5

154. TAG lipase (1-18:0, 2-18:1, 3-18:0), lipid particle (No1)
   4.3862e-09 prot_Q6CM48 [cytoplasm] + pmet_r_3290 [lipid particle] → H+ [lipid particle] + stearate [lipid particle] + diglyceride (1-18:0, 2-18:1) [lipid particle]
   Genes: LDH1

155. TAG lipase (1-18:0, 2-18:1, 3-18:0), lipid particle (No2)
   4.3862e-09 prot_Q6CXK3 [cytoplasm] + pmet_r_3290 [lipid particle] → H+ [lipid particle] + stearate [lipid particle] + diglyceride (1-18:0, 2-18:1) [lipid particle]
   Genes: TGL4

156. TAG lipase (1-18:0, 2-18:1, 3-18:0), lipid particle (No3)
   4.3862e-09 prot_Q6CX94 [cytoplasm] + pmet_r_3290 [lipid particle] → H+ [lipid particle] + stearate [lipid particle] + diglyceride (1-18:0, 2-18:1) [lipid particle]
   Genes: TGL3

157. TAG lipase (1-18:0, 2-18:1, 3-18:1), lipid particle (arm)
   triglyceride (1-18:0, 2-18:1, 3-18:1) + H2O → pmet_r_3291  (lipid particle)
   Genes: LDH1 or TGL4 or TGL3 or TGL5

158. TAG lipase (1-18:0, 2-18:1, 3-18:1), lipid particle (No1)
   4.3862e-09 prot_Q6CM48 [cytoplasm] + pmet_r_3291 [lipid particle] → H+ [lipid particle] + oleate [lipid particle] + diglyceride (1-18:0, 2-18:1) [lipid particle]
   Genes: LDH1

159. TAG lipase (1-18:0, 2-18:1, 3-18:1), lipid particle (No2)
   4.3862e-09 prot_Q6CXK3 [cytoplasm] + pmet_r_3291 [lipid particle] → H+ [lipid particle] + oleate [lipid particle] + diglyceride (1-18:0, 2-18:1) [lipid particle]
   Genes: TGL4

160. TAG lipase (1-18:0, 2-18:1, 3-18:1), lipid particle (No3)
   4.3862e-09 prot_Q6CX94 [cytoplasm] + pmet_r_3291 [lipid particle] → H+ [lipid particle] + oleate [lipid particle] + diglyceride (1-18:0, 2-18:1) [lipid particle]
   Genes: TGL3

161. TAG lipase (1-18:1, 2-18:1, 3-16:0), lipid particle (arm)
   triglyceride (1-18:1, 2-18:1, 3-16:0) + H2O → pmet_r_3292  (lipid particle)
   Genes: LDH1 or TGL4 or TGL3 or TGL5

162. TAG lipase (1-18:1, 2-18:1, 3-16:0), lipid particle (No1)
   4.3862e-09 prot_Q6CM48 [cytoplasm] + pmet_r_3292 [lipid particle] → H+ [lipid particle] + palmitate [lipid particle] + diglyceride (1-18:1, 2-18:1) [lipid particle]
   Genes: LDH1

163. TAG lipase (1-18:1, 2-18:1, 3-16:0), lipid particle (No2)
   4.3862e-09 prot_Q6CXK3 [cytoplasm] + pmet_r_3292 [lipid particle] → H+ [lipid particle] + palmitate [lipid particle] + diglyceride (1-18:1, 2-18:1) [lipid particle]
   Genes: TGL4

164. TAG lipase (1-18:1, 2-18:1, 3-16:0), lipid particle (No3)
   4.3862e-09 prot_Q6CX94 [cytoplasm] + pmet_r_3292 [lipid particle] → H+ [lipid particle] + palmitate [lipid particle] + diglyceride (1-18:1, 2-18:1) [lipid particle]
   Genes: TGL3

165. TAG lipase (1-18:1, 2-18:1, 3-16:1), lipid particle (arm)
   triglyceride (1-18:1, 2-18:1, 3-16:1) + H2O → pmet_r_3293  (lipid particle)
   Genes: LDH1 or TGL4 or TGL3 or TGL5

166. TAG lipase (1-18:1, 2-18:1, 3-16:1), lipid particle (No1)
   4.3862e-09 prot_Q6CM48 [cytoplasm] + pmet_r_3293 [lipid particle] → H+ [lipid particle] + palmitoleate [lipid particle] + diglyceride (1-18:1, 2-18:1) [lipid particle]
   Genes: LDH1

167. TAG lipase (1-18:1, 2-18:1, 3-16:1), lipid particle (No2)
   4.3862e-09 prot_Q6CXK3 [cytoplasm] + pmet_r_3293 [lipid particle] → H+ [lipid particle] + palmitoleate [lipid particle] + diglyceride (1-18:1, 2-18:1) [lipid particle]
   Genes: TGL4

168. TAG lipase (1-18:1, 2-18:1, 3-16:1), lipid particle (No3)
   4.3862e-09 prot_Q6CX94 [cytoplasm] + pmet_r_3293 [lipid particle] → H+ [lipid particle] + palmitoleate [lipid particle] + diglyceride (1-18:1, 2-18:1) [lipid particle]
   Genes: TGL3

169. TAG lipase (1-18:1, 2-18:1, 3-18:0), lipid particle (arm)
   triglyceride (1-18:1, 2-18:1, 3-18:0) + H2O → pmet_r_3294  (lipid particle)
   Genes: LDH1 or TGL4 or TGL3 or TGL5

170. TAG lipase (1-18:1, 2-18:1, 3-18:0), lipid particle (No1)
   4.3862e-09 prot_Q6CM48 [cytoplasm] + pmet_r_3294 [lipid particle] → H+ [lipid particle] + stearate [lipid particle] + diglyceride (1-18:1, 2-18:1) [lipid particle]
   Genes: LDH1

171. TAG lipase (1-18:1, 2-18:1, 3-18:0), lipid particle (No2)
   4.3862e-09 prot_Q6CXK3 [cytoplasm] + pmet_r_3294 [lipid particle] → H+ [lipid particle] + stearate [lipid particle] + diglyceride (1-18:1, 2-18:1) [lipid particle]
   Genes: TGL4

172. TAG lipase (1-18:1, 2-18:1, 3-18:0), lipid particle (No3)
   4.3862e-09 prot_Q6CX94 [cytoplasm] + pmet_r_3294 [lipid particle] → H+ [lipid particle] + stearate [lipid particle] + diglyceride (1-18:1, 2-18:1) [lipid particle]
   Genes: TGL3

173. TAG lipase (1-18:1, 2-18:1, 3-18:1), lipid particle (arm)
   triglyceride (1-18:1, 2-18:1, 3-18:1) + H2O → pmet_r_3295  (lipid particle)
   Genes: LDH1 or TGL4 or TGL3 or TGL5

174. TAG lipase (1-18:1, 2-18:1, 3-18:1), lipid particle (No1)
   4.3862e-09 prot_Q6CM48 [cytoplasm] + pmet_r_3295 [lipid particle] → H+ [lipid particle] + oleate [lipid particle] + diglyceride (1-18:1, 2-18:1) [lipid particle]
   Genes: LDH1

175. TAG lipase (1-18:1, 2-18:1, 3-18:1), lipid particle (No2)
   4.3862e-09 prot_Q6CXK3 [cytoplasm] + pmet_r_3295 [lipid particle] → H+ [lipid particle] + oleate [lipid particle] + diglyceride (1-18:1, 2-18:1) [lipid particle]
   Genes: TGL4

176. TAG lipase (1-18:1, 2-18:1, 3-18:1), lipid particle (No3)
   4.3862e-09 prot_Q6CX94 [cytoplasm] + pmet_r_3295 [lipid particle] → H+ [lipid particle] + oleate [lipid particle] + diglyceride (1-18:1, 2-18:1) [lipid particle]
   Genes: TGL3

177. PC phospholipase A2 (1-16:0, 2-16:1), lipid particle (No1)
   H2O [lipid particle] + phosphatidylcholine (1-16:0, 2-16:1) [lipid particle] + 4.3862e-09 prot_Q6CXK3 [cytoplasm] → H+ [lipid particle] + palmitoleate [lipid particle] + 1-acylglycerophosphocholine (16:0) [lipid particle]
   Genes: TGL4

178. PC phospholipase A2 (1-16:1, 2-16:1), lipid particle (No1)
   H2O [lipid particle] + phosphatidylcholine (1-16:1, 2-16:1) [lipid particle] + 4.3862e-09 prot_Q6CXK3 [cytoplasm] → H+ [lipid particle] + palmitoleate [lipid particle] + 1-acylglycerophosphocholine (16:1) [lipid particle]
   Genes: TGL4

179. PC phospholipase A2 (1-18:0, 2-16:1), lipid particle (No1)
   H2O [lipid particle] + phosphatidylcholine (1-18:0, 2-16:1) [lipid particle] + 4.3862e-09 prot_Q6CXK3 [cytoplasm] → H+ [lipid particle] + palmitoleate [lipid particle] + 1-acylglycerophosphocholine (18:0) [lipid particle]
   Genes: TGL4

180. PC phospholipase A2 (1-18:1, 2-16:1), lipid particle (No1)
   H2O [lipid particle] + phosphatidylcholine (1-18:1, 2-16:1) [lipid particle] + 4.3862e-09 prot_Q6CXK3 [cytoplasm] → H+ [lipid particle] + palmitoleate [lipid particle] + 1-acylglycerophosphocholine (18:1) [lipid particle]
   Genes: TGL4

181. PC phospholipase A2 (1-16:0, 2-18:1), lipid particle (No1)
   H2O [lipid particle] + phosphatidylcholine (1-16:0, 2-18:1) [lipid particle] + 4.3862e-09 prot_Q6CXK3 [cytoplasm] → H+ [lipid particle] + oleate [lipid particle] + 1-acylglycerophosphocholine (16:0) [lipid particle]
   Genes: TGL4

182. PC phospholipase A2 (1-16:1, 2-18:1), lipid particle (No1)
   H2O [lipid particle] + phosphatidylcholine (1-16:1, 2-18:1) [lipid particle] + 4.3862e-09 prot_Q6CXK3 [cytoplasm] → H+ [lipid particle] + oleate [lipid particle] + 1-acylglycerophosphocholine (16:1) [lipid particle]
   Genes: TGL4

183. PC phospholipase A2 (1-18:0, 2-18:1), lipid particle (No1)
   H2O [lipid particle] + phosphatidylcholine (1-18:0, 2-18:1) [lipid particle] + 4.3862e-09 prot_Q6CXK3 [cytoplasm] → H+ [lipid particle] + oleate [lipid particle] + 1-acylglycerophosphocholine (18:0) [lipid particle]
   Genes: TGL4

184. PC phospholipase A2 (1-18:1, 2-18:1), lipid particle (No1)
   H2O [lipid particle] + phosphatidylcholine (1-18:1, 2-18:1) [lipid particle] + 4.3862e-09 prot_Q6CXK3 [cytoplasm] → H+ [lipid particle] + oleate [lipid particle] + 1-acylglycerophosphocholine (18:1) [lipid particle]
   Genes: TGL4

185. PE phospholipase A2 (1-16:0, 2-16:1), lipid particle (No1)
   H2O [lipid particle] + phosphatidylethanolamine (1-16:0, 2-16:1) [lipid particle] + 4.3862e-09 prot_Q6CXK3 [cytoplasm] → H+ [lipid particle] + palmitoleate [lipid particle] + 1-acylglycerophosphoethanolamine (16:0) [lipid particle]
   Genes: TGL4

186. PE phospholipase A2 (1-16:1, 2-16:1), lipid particle (No1)
   H2O [lipid particle] + phosphatidylethanolamine (1-16:1, 2-16:1) [lipid particle] + 4.3862e-09 prot_Q6CXK3 [cytoplasm] → H+ [lipid particle] + palmitoleate [lipid particle] + 1-acylglycerophosphoethanolamine (16:1) [lipid particle]
   Genes: TGL4

187. PE phospholipase A2 (1-18:0, 2-16:1), lipid particle (No1)
   H2O [lipid particle] + phosphatidylethanolamine (1-18:0, 2-16:1) [lipid particle] + 4.3862e-09 prot_Q6CXK3 [cytoplasm] → H+ [lipid particle] + palmitoleate [lipid particle] + 1-acylglycerophosphoethanolamine (18:0) [lipid particle]
   Genes: TGL4

188. PE phospholipase A2 (1-18:1, 2-16:1), lipid particle (No1)
   H2O [lipid particle] + phosphatidylethanolamine (1-18:1, 2-16:1) [lipid particle] + 4.3862e-09 prot_Q6CXK3 [cytoplasm] → H+ [lipid particle] + palmitoleate [lipid particle] + 1-acylglycerophosphoethanolamine (18:1) [lipid particle]
   Genes: TGL4

189. PE phospholipase A2 (1-16:0, 2-18:1), lipid particle (No1)
   H2O [lipid particle] + phosphatidylethanolamine (1-16:0, 2-18:1) [lipid particle] + 4.3862e-09 prot_Q6CXK3 [cytoplasm] → H+ [lipid particle] + oleate [lipid particle] + 1-acylglycerophosphoethanolamine (16:0) [lipid particle]
   Genes: TGL4

190. PE phospholipase A2 (1-16:1, 2-18:1), lipid particle (No1)
   H2O [lipid particle] + phosphatidylethanolamine (1-16:1, 2-18:1) [lipid particle] + 4.3862e-09 prot_Q6CXK3 [cytoplasm] → H+ [lipid particle] + oleate [lipid particle] + 1-acylglycerophosphoethanolamine (16:1) [lipid particle]
   Genes: TGL4

191. PE phospholipase A2 (1-18:0, 2-18:1), lipid particle (No1)
   H2O [lipid particle] + phosphatidylethanolamine (1-18:0, 2-18:1) [lipid particle] + 4.3862e-09 prot_Q6CXK3 [cytoplasm] → H+ [lipid particle] + oleate [lipid particle] + 1-acylglycerophosphoethanolamine (18:0) [lipid particle]
   Genes: TGL4

192. PE phospholipase A2 (1-18:1, 2-18:1), lipid particle (No1)
   H2O [lipid particle] + phosphatidylethanolamine (1-18:1, 2-18:1) [lipid particle] + 4.3862e-09 prot_Q6CXK3 [cytoplasm] → H+ [lipid particle] + oleate [lipid particle] + 1-acylglycerophosphoethanolamine (18:1) [lipid particle]
   Genes: TGL4

193. acyl-CoA:sterol acyltransferase (oleoyl-CoA:episterol), ER membrane, EC 2.3.1.26
   oleoyl-CoA + episterol → CoA + episteryl oleate  (endoplasmic reticulum membrane)
   Genes: ARE1

194. acyl-CoA:sterol acyltransferase (oleoyl-CoA:episterol), ER membrane (reversible), EC 2.3.1.26
   CoA + episteryl oleate → oleoyl-CoA + episterol  (endoplasmic reticulum membrane)
   Genes: ARE1

195. acyl-CoA:sterol acyltransferase (oleoyl-CoA:ergosterol), ER membrane, EC 2.3.1.26
   oleoyl-CoA + ergosterol → CoA + ergosteryl oleate  (endoplasmic reticulum membrane)
   Genes: ARE1 or ARE2

196. acyl-CoA:sterol acyltransferase (oleoyl-CoA:ergosterol), ER membrane (reversible), EC 2.3.1.26
   CoA + ergosteryl oleate → oleoyl-CoA + ergosterol  (endoplasmic reticulum membrane)
   Genes: ARE1 or ARE2

197. acyl-CoA:sterol acyltransferase (oleoyl-CoA:fecosterol), ER membrane, EC 2.3.1.26
   oleoyl-CoA + fecosterol → CoA + fecosteryl oleate  (endoplasmic reticulum membrane)
   Genes: ARE1

198. acyl-CoA:sterol acyltransferase (oleoyl-CoA:fecosterol), ER membrane (reversible), EC 2.3.1.26
   CoA + fecosteryl oleate → oleoyl-CoA + fecosterol  (endoplasmic reticulum membrane)
   Genes: ARE1

199. acyl-CoA:sterol acyltransferase (oleoyl-CoA:lanosterol), ER membrane, EC 2.3.1.26
   oleoyl-CoA + lanosterol → CoA + lanosteryl oleate  (endoplasmic reticulum membrane)
   Genes: ARE1

200. acyl-CoA:sterol acyltransferase (oleoyl-CoA:lanosterol), ER membrane (reversible), EC 2.3.1.26
   CoA + lanosteryl oleate → oleoyl-CoA + lanosterol  (endoplasmic reticulum membrane)
   Genes: ARE1

201. acyl-CoA:sterol acyltransferase (oleoyl-CoA:zymosterol), ER membrane, EC 2.3.1.26
   oleoyl-CoA + zymosterol → CoA + zymosteryl oleate  (endoplasmic reticulum membrane)
   Genes: ARE1

202. acyl-CoA:sterol acyltransferase (oleoyl-CoA:zymosterol), ER membrane (reversible), EC 2.3.1.26
   CoA + zymosteryl oleate → oleoyl-CoA + zymosterol  (endoplasmic reticulum membrane)
   Genes: ARE1

203. diacylglycerol acyltransferase (1-16:0, 2-16:1, 3-18:1), ER membrane, EC 2.3.1.20, 2.3.1.22, 2.3.1.26
   oleoyl-CoA + diglyceride (1-16:0, 2-16:1) → CoA + triglyceride (1-16:0, 2-16:1, 3-18:1)  (endoplasmic reticulum membrane)
   Genes: ARE1 or ARE2 or DGA1

204. diacylglycerol acyltransferase (1-16:0, 2-18:1, 3-18:1), ER membrane, EC 2.3.1.20, 2.3.1.22, 2.3.1.26
   oleoyl-CoA + diglyceride (1-16:0, 2-18:1) → CoA + triglyceride (1-16:0, 2-18:1, 3-18:1)  (endoplasmic reticulum membrane)
   Genes: ARE1 or ARE2 or DGA1

205. diacylglycerol acyltransferase (1-16:1, 2-16:1, 3-18:1), ER membrane, EC 2.3.1.20, 2.3.1.22, 2.3.1.26
   oleoyl-CoA + diglyceride (1-16:1, 2-16:1) → CoA + triglyceride (1-16:1, 2-16:1, 3-18:1)  (endoplasmic reticulum membrane)
   Genes: ARE1 or ARE2 or DGA1

206. diacylglycerol acyltransferase (1-16:1, 2-18:1, 3-18:1), ER membrane, EC 2.3.1.20, 2.3.1.22, 2.3.1.26
   oleoyl-CoA + diglyceride (1-16:1, 2-18:1) → CoA + triglyceride (1-16:1, 2-18:1, 3-18:1)  (endoplasmic reticulum membrane)
   Genes: ARE1 or ARE2 or DGA1

207. diacylglycerol acyltransferase (1-18:0, 2-16:1, 3-18:1), ER membrane, EC 2.3.1.20, 2.3.1.22, 2.3.1.26
   oleoyl-CoA + diglyceride (1-18:0, 2-16:1) → CoA + triglyceride (1-18:0, 2-16:1, 3-18:1)  (endoplasmic reticulum membrane)
   Genes: ARE1 or ARE2 or DGA1

208. diacylglycerol acyltransferase (1-18:0, 2-18:1, 3-18:1), ER membrane, EC 2.3.1.20, 2.3.1.22, 2.3.1.26
   oleoyl-CoA + diglyceride (1-18:0, 2-18:1) → CoA + triglyceride (1-18:0, 2-18:1, 3-18:1)  (endoplasmic reticulum membrane)
   Genes: ARE1 or ARE2 or DGA1

209. diacylglycerol acyltransferase (1-18:1, 2-16:1, 3-18:1), ER membrane, EC 2.3.1.20, 2.3.1.22, 2.3.1.26
   oleoyl-CoA + diglyceride (1-18:1, 2-16:1) → CoA + triglyceride (1-18:1, 2-16:1, 3-18:1)  (endoplasmic reticulum membrane)
   Genes: ARE1 or ARE2 or DGA1

210. diacylglycerol acyltransferase (1-18:1, 2-18:1, 3-18:1), ER membrane, EC 2.3.1.20, 2.3.1.22, 2.3.1.26
   oleoyl-CoA + diglyceride (1-18:1, 2-18:1) → CoA + triglyceride (1-18:1, 2-18:1, 3-18:1)  (endoplasmic reticulum membrane)
   Genes: ARE1 or ARE2 or DGA1

211. acyl-CoA:sterol acyltransferase (palmitoleoyl-CoA:zymosterol), ER membrane, EC 2.3.1.26
   palmitoleoyl-CoA(4-) + zymosterol → CoA + zymosteryl palmitoleate  (endoplasmic reticulum membrane)
   Genes: ARE1

212. acyl-CoA:sterol acyltransferase (palmitoleoyl-CoA:zymosterol), ER membrane (reversible), EC 2.3.1.26
   CoA + zymosteryl palmitoleate → palmitoleoyl-CoA(4-) + zymosterol  (endoplasmic reticulum membrane)
   Genes: ARE1

213. acyl-CoA:sterol acyltransferase (palmitoleoyl-CoA:episterol), ER membrane, EC 2.3.1.26
   palmitoleoyl-CoA(4-) + episterol → CoA + episteryl palmitoleate  (endoplasmic reticulum membrane)
   Genes: ARE1

214. acyl-CoA:sterol acyltransferase (palmitoleoyl-CoA:episterol), ER membrane (reversible), EC 2.3.1.26
   CoA + episteryl palmitoleate → palmitoleoyl-CoA(4-) + episterol  (endoplasmic reticulum membrane)
   Genes: ARE1

215. acyl-CoA:sterol acyltransferase (palmitoleoyl-CoA:ergosterol), ER membrane, EC 2.3.1.26
   palmitoleoyl-CoA(4-) + ergosterol → CoA + ergosteryl palmitoleate  (endoplasmic reticulum membrane)
   Genes: ARE1 or ARE2

216. acyl-CoA:sterol acyltransferase (palmitoleoyl-CoA:ergosterol), ER membrane (reversible), EC 2.3.1.26
   CoA + ergosteryl palmitoleate → palmitoleoyl-CoA(4-) + ergosterol  (endoplasmic reticulum membrane)
   Genes: ARE1 or ARE2

217. acyl-CoA:sterol acyltransferase (palmitoleoyl-CoA:fecosterol), ER membrane, EC 2.3.1.26
   palmitoleoyl-CoA(4-) + fecosterol → CoA + fecosteryl palmitoleate  (endoplasmic reticulum membrane)
   Genes: ARE1

218. acyl-CoA:sterol acyltransferase (palmitoleoyl-CoA:fecosterol), ER membrane (reversible), EC 2.3.1.26
   CoA + fecosteryl palmitoleate → palmitoleoyl-CoA(4-) + fecosterol  (endoplasmic reticulum membrane)
   Genes: ARE1

219. acyl-CoA:sterol acyltransferase (palmitoleoyl-CoA:lanosterol), ER membrane, EC 2.3.1.26
   palmitoleoyl-CoA(4-) + lanosterol → CoA + lanosteryl palmitoleate  (endoplasmic reticulum membrane)
   Genes: ARE1

220. acyl-CoA:sterol acyltransferase (palmitoleoyl-CoA:lanosterol), ER membrane (reversible), EC 2.3.1.26
   CoA + lanosteryl palmitoleate → palmitoleoyl-CoA(4-) + lanosterol  (endoplasmic reticulum membrane)
   Genes: ARE1

221. diacylglycerol acyltransferase (1-16:0, 2-16:1, 3-16:1), ER membrane, EC 2.3.1.20, 2.3.1.22, 2.3.1.26
   palmitoleoyl-CoA(4-) + diglyceride (1-16:0, 2-16:1) → CoA + triglyceride (1-16:0, 2-16:1, 3-16:1)  (endoplasmic reticulum membrane)
   Genes: ARE1 or ARE2 or DGA1

222. diacylglycerol acyltransferase (1-16:0, 2-18:1, 3-16:1), ER membrane, EC 2.3.1.20, 2.3.1.22, 2.3.1.26
   palmitoleoyl-CoA(4-) + diglyceride (1-16:0, 2-18:1) → CoA + triglyceride (1-16:0, 2-18:1, 3-16:1)  (endoplasmic reticulum membrane)
   Genes: ARE1 or ARE2 or DGA1

223. diacylglycerol acyltransferase (1-16:1, 2-16:1, 3-16:1), ER membrane, EC 2.3.1.20, 2.3.1.22, 2.3.1.26
   palmitoleoyl-CoA(4-) + diglyceride (1-16:1, 2-16:1) → CoA + triglyceride (1-16:1, 2-16:1, 3-16:1)  (endoplasmic reticulum membrane)
   Genes: ARE1 or ARE2 or DGA1

224. diacylglycerol acyltransferase (1-16:1, 2-18:1, 3-16:1), ER membrane, EC 2.3.1.20, 2.3.1.22, 2.3.1.26
   palmitoleoyl-CoA(4-) + diglyceride (1-16:1, 2-18:1) → CoA + triglyceride (1-16:1, 2-18:1, 3-16:1)  (endoplasmic reticulum membrane)
   Genes: ARE1 or ARE2 or DGA1

225. diacylglycerol acyltransferase (1-18:0, 2-16:1, 3-16:1), ER membrane, EC 2.3.1.20, 2.3.1.22, 2.3.1.26
   palmitoleoyl-CoA(4-) + diglyceride (1-18:0, 2-16:1) → CoA + triglyceride (1-18:0, 2-16:1, 3-16:1)  (endoplasmic reticulum membrane)
   Genes: ARE1 or ARE2 or DGA1

226. diacylglycerol acyltransferase (1-18:0, 2-18:1, 3-16:1), ER membrane, EC 2.3.1.20, 2.3.1.22, 2.3.1.26
   palmitoleoyl-CoA(4-) + diglyceride (1-18:0, 2-18:1) → CoA + triglyceride (1-18:0, 2-18:1, 3-16:1)  (endoplasmic reticulum membrane)
   Genes: ARE1 or ARE2 or DGA1

227. diacylglycerol acyltransferase (1-18:1, 2-16:1, 3-16:1), ER membrane, EC 2.3.1.20, 2.3.1.22, 2.3.1.26
   palmitoleoyl-CoA(4-) + diglyceride (1-18:1, 2-16:1) → CoA + triglyceride (1-18:1, 2-16:1, 3-16:1)  (endoplasmic reticulum membrane)
   Genes: ARE1 or ARE2 or DGA1

228. diacylglycerol acyltransferase (1-18:1, 2-18:1, 3-16:1), ER membrane, EC 2.3.1.20, 2.3.1.22, 2.3.1.26
   palmitoleoyl-CoA(4-) + diglyceride (1-18:1, 2-18:1) → CoA + triglyceride (1-18:1, 2-18:1, 3-16:1)  (endoplasmic reticulum membrane)
   Genes: ARE1 or ARE2 or DGA1